L-asparagine biosynthesis in Hemiprocne comata

Class: Amino-acid biosynthesis. Proteins placed by automatic annotation (unreviewed entries).

Sub-pathway: L-asparagine from L-aspartate (L-Gln route)
Step 1 of 1: asparagine synthase (glutamine-hydrolyzing) (EC 6.3.5.4). Genes: Asns (HEMCOM_R11048, A0A7K9DKJ2)
  L-aspartate + L-glutamine + ATP + H2O = L-asparagine + L-glutamate + AMP + diphosphate + H(+) [RHEA:12228]
